KRT1
Organism: Homo sapiens
Modification: phosphorylation
Evidence: text mining, prediction, high-throughput screens or automatic expansion of pathway diagrams; not curated as such by hand; the effect may be indirect
Protein name: Keratin, type II cytoskeletal 1

Proteins and sites reported downstream:
1. BID: Thr59 [Sparser; PMID 19737514]; Ser64 [Sparser; PMID 19737514]
2. CTNNB1: Ser33 [Sparser; PMID 28183999]; Thr41 [REACH; PMID 20688898]; Ser45 [REACH, Sparser; PMID 20688898, 23065461]
3. PPP1R1B: Ser137 [RLIMS-P; PMID 9461512]
4. SNCA: Ser129 [Sparser; PMID 24860424, 25009465, 25915624]
5. YAP1: Ser381 [Sparser; PMID 24356468, 25818411]